# Galactose metabolism - Agrobacterium radiobacter
KEGG pathway arai00052
Organism: Agrobacterium radiobacter (Prokaryotes > Bacteria > Alphaproteobacteria > Agrobacterium)
Derived from the reference map by orthology, which does not show that the pathway is active here.
Only part of this genome's gene assignments is listed here.
Class: Metabolism > Carbohydrate metabolism

## Reactions
* UDP-alpha-D-galactose <=> UDP-glucose. UDP-glucose <=> UDP-alpha-D-galactose (R00291, EC 5.1.3.2). Catalysed by UDP-glucose 4-epimerase: ACN9MK_14985, galE (ACN9MK_17350).
* Sucrose => D-Glucose + D-Fructose. Sucrose + H2O <=> D-Fructose + D-Glucose (R00801, EC 3.2.1.26). Catalysed by beta-fructofuranosidase: ACN9MK_02905.
* Raffinose => Melibiose. Raffinose + H2O <=> Melibiose + D-Fructose (R02410, EC 3.2.1.26). Catalysed by beta-fructofuranosidase: ACN9MK_02905.
* Stachyose => D-Gal alpha 1->6D-Gal alpha 1->6D-Glucose. Stachyose + H2O <=> D-Gal alpha 1->6D-Gal alpha 1->6D-Glucose + D-Fructose (R03635, EC 3.2.1.26). Catalysed by beta-fructofuranosidase: ACN9MK_02905.

## Modules complete in this genome
* UDP-Galf biosynthesis, UDP-Glc => UDP-Galf (M01004)
